MapMan bin: Protein homeostasis > proteolysis > metallopeptidase activities > carboxypeptidase activities > M14-class carboxypeptidase (SOL)
Species: Trochodendron aralioides
Database: MapMan bin assignment (PLAZA 5.0)
Identifier: 19.4.5.7.2
Parent bin: Protein homeostasis > proteolysis > metallopeptidase activities > carboxypeptidase activities

Genes assigned to this bin (1):
- TAR381G0629
